Organism: Aeromicrobium fastidiosum. Proteins placed by automatic annotation (unreviewed entries).

Sub-pathway: L-histidine from 5-phospho-alpha-D-ribose 1-diphosphate
Step 1 of 9: ATP phosphoribosyltransferase (EC 2.4.2.17). Genes: hisG (ESP62_012180, A0A641AN18)
  1-(5-phospho-beta-D-ribosyl)-ATP + diphosphate = 5-phospho-alpha-D-ribose 1-diphosphate + ATP [RHEA:18473]
Step 2 of 9: phosphoribosyl-ATP diphosphatase (EC 3.6.1.31). Genes: hisE (ESP62_012175, A0A641AK17)
  1-(5-phospho-beta-D-ribosyl)-ATP + H2O = 1-(5-phospho-beta-D-ribosyl)-5'-AMP + diphosphate + H(+) [RHEA:22828]
Step 3 of 9: phosphoribosyl-AMP cyclohydrolase (EC 3.5.4.19); phosphoribosyl-ATP diphosphatase (EC 3.6.1.31). Genes: hisI (ESP62_010270, A0A641APS0)
  1-(5-phospho-beta-D-ribosyl)-5'-AMP + H2O = 1-(5-phospho-beta-D-ribosyl)-5-[(5-phospho-beta-D-ribosylamino)methylideneamino]imidazole-4-carboxamide [RHEA:20049]
  1-(5-phospho-beta-D-ribosyl)-ATP + H2O = 1-(5-phospho-beta-D-ribosyl)-5'-AMP + diphosphate + H(+) [RHEA:22828]
Step 4 of 9: 1-(5-phosphoribosyl)-5-[(5-phosphoribosylamino)methylideneamino]imidazole-4-carboxamide isomerase (EC 5.3.1.16). Genes: priA (ESP62_010250, A0A641AQN1)
  1-(5-phospho-beta-D-ribosyl)-5-[(5-phospho-beta-D-ribosylamino)methylideneamino]imidazole-4-carboxamide = 5-[(5-phospho-1-deoxy-D-ribulos-1-ylimino)methylamino]-1-(5-phospho-beta-D-ribosyl)imidazole-4-carboxamide [RHEA:15469]
Step 5 of 9: imidazole glycerol-phosphate synthase (EC 4.3.2.10). Genes: hisF (ESP62_010255, A0A641AN55)
  5-[(5-phospho-1-deoxy-D-ribulos-1-ylimino)methylamino]-1-(5-phospho-beta-D-ribosyl)imidazole-4-carboxamide + L-glutamine = D-erythro-1-(imidazol-4-yl)glycerol 3-phosphate + 5-amino-1-(5-phospho-beta-D-ribosyl)imidazole-4-carboxamide + L-glutamate + H(+) [RHEA:24793]
Step 5 of 9: imidazole glycerol-phosphate synthase (EC 4.3.2.10); glutaminase (EC 3.5.1.2). Genes: hisH (ESP62_010235, A0A641AN53)
  5-[(5-phospho-1-deoxy-D-ribulos-1-ylimino)methylamino]-1-(5-phospho-beta-D-ribosyl)imidazole-4-carboxamide + L-glutamine = D-erythro-1-(imidazol-4-yl)glycerol 3-phosphate + 5-amino-1-(5-phospho-beta-D-ribosyl)imidazole-4-carboxamide + L-glutamate + H(+) [RHEA:24793]
  L-glutamine + H2O = L-glutamate + NH4(+) [RHEA:15889]
Step 6 of 9: imidazoleglycerol-phosphate dehydratase (EC 4.2.1.19). Genes: hisB (ESP62_010230, A0A641ANJ5)
  D-erythro-1-(imidazol-4-yl)glycerol 3-phosphate = 3-(imidazol-4-yl)-2-oxopropyl phosphate + H2O [RHEA:11040]
Step 7 of 9: histidinol-phosphate transaminase (EC 2.6.1.9). Genes: hisC (ESP62_010225, A0A641ARJ8)
  L-histidinol phosphate + 2-oxoglutarate = 3-(imidazol-4-yl)-2-oxopropyl phosphate + L-glutamate [RHEA:23744]
Step 9 of 9: histidinol dehydrogenase (EC 1.1.1.23). Genes: hisD (ESP62_010220, A0A641ANH7)
  L-histidinol + 2 NAD(+) + H2O = L-histidine + 2 NADH + 3 H(+) [RHEA:20641]

Pathway: L-histidine biosynthesis (amino-acid biosynthesis) in Aeromicrobium fastidiosum.
